Organism: Pectobacterium parmentieri. Proteins placed by automatic annotation (unreviewed entries).

Sub-pathway: phosphatidylglycerol from CDP-diacylglycerol
Step 1 of 2: CDP-diacylglycerol--glycerol-3-phosphate 1-phosphatidyltransferase (EC 2.7.8.5). Genes: pgsA (W5S_1459, A0A0H3I2E1)
  a CDP-1,2-diacyl-sn-glycerol + sn-glycerol 3-phosphate = a 1,2-diacyl-sn-glycero-3-phospho-(1'-sn-glycero-3'-phosphate) + CMP + H(+) [RHEA:12593]

Pathway: phosphatidylglycerol biosynthesis (phospholipid metabolism) in Pectobacterium parmentieri.
